One subsystem of EMBL GEMs Balneatrix alpica DSM 16621, a genome-scale metabolic model of Balneatrix alpica DSM 16621: 41 reactions and 38 genes.
The model file names no subsystems; reactions are grouped by the subsystem or pathway that their identifiers have in BiGG, VMH, KEGG or MetaCyc, so a group may be only a fragment of its pathway.

1. Acetylornithine deacetylase, EC 3.5.1.16
   N2-Acetyl-L-ornithine + H2O -> Acetate + Ornithine  (cytosol)
   Genes: WP_027311902.1

2. Ornithine carbamoyltransferase, EC 2.1.3.3
   Carbamoyl phosphate + Ornithine <-> L-Citrulline + H+ + Phosphate  (cytosol)
   Genes: WP_027313496.1

3. Argininosuccinate synthase, EC 6.3.4.5
   L-Aspartate + ATP + L-Citrulline -> AMP + N(omega)-(L-Arginino)succinate + H+ + Diphosphate  (cytosol)
   Genes: WP_027313676.1

4. Argininosuccinate lyase, EC 4.3.2.1
   N(omega)-(L-Arginino)succinate <-> L-Arginine + Fumarate  (cytosol)
   Genes: WP_027312940.1

5. Arginine decarboxylase, EC 4.1.1.19
   L-Arginine + H+ -> Agmatine + CO2  (cytosol)
   Genes: WP_027311677.1 or WP_027313935.1

6. L Arginine pyruvate transaminase, EC 2.6.1.84
   L-Arginine + Pyruvate <-> L-Alanine + 2-Oxoarginine  (cytosol)
   Genes: WP_027313506.1

7. Oxoarginine decarboxylase, EC 4.1.1.75
   H+ + 2-Oxoarginine -> CO2 + 4-Guanidinobutanal  (cytosol)

8. 4 Guanidinobutanoate, EC 1.2.1.54
   H2O + NAD+ + 4-Guanidinobutanal -> 2 H+ + NADH + 4 Guanidinobutanoate  (cytosol)
   Genes: WP_027312891.1

9. 4-Guanidinobutanoate amidinohydrolase, EC 3.5.3.7
   H2O + 4 Guanidinobutanoate -> 4-Aminobutanoate + Urea  (cytosol)

10. 4-aminobutyrate transaminase, EC 2.6.1.19
   4-Aminobutanoate + 2-Oxoglutarate -> L-Glutamate + Succinic semialdehyde  (cytosol)
   Genes: WP_027312275.1 or WP_035461210.1

11. N-acetylglutamate synthase, EC 2.3.1.1
   Acetyl-CoA + L-Glutamate -> N-Acetyl-L-glutamate + CoA + H+  (cytosol)
   Genes: WP_027311901.1 or WP_027312687.1

12. Acetylglutamate kinase, EC 2.7.2.8
   N-Acetyl-L-glutamate + ATP -> N-Acetyl-L-glutamyl 5-phosphate + ADP  (cytosol)
   Genes: WP_027312993.1

13. N-acetyl-g-glutamyl-phosphate reductase, EC 1.2.1.38
   N-Acetyl-L-glutamate 5-semialdehyde + NADP+ + Phosphate <-> N-Acetyl-L-glutamyl 5-phosphate + H+ + NADPH  (cytosol)
   Genes: WP_027312088.1

14. Acetylornithine transaminase, EC 2.6.1.11
   N2-Acetyl-L-ornithine + 2-Oxoglutarate <-> N-Acetyl-L-glutamate 5-semialdehyde + L-Glutamate  (cytosol)
   Genes: WP_027312845.1 or WP_027313495.1

15. Glutamate 5-kinase, EC 2.7.2.11
   ATP + L-Glutamate -> ADP + L-Glutamate 5-phosphate  (cytosol)
   Genes: WP_027312041.1

16. Glutamate-5-semialdehyde dehydrogenase, EC 1.2.1.41
   L-Glutamate 5-phosphate + H+ + NADPH -> L-Glutamate 5-semialdehyde + NADP+ + Phosphate  (cytosol)
   Genes: WP_027314240.1

17. L-glutamate 5-semialdehyde dehydratase (spontaneous)
   L-Glutamate 5-semialdehyde -> 1-Pyrroline-5-carboxylate + H+ + H2O  (cytosol)
   Genes: none (spontaneous)

18. 1-pyrroline-5-carboxylate dehydrogenase, EC 1.5.1.12
   1-Pyrroline-5-carboxylate + 2 H2O + NAD+ -> L-Glutamate + H+ + NADH  (cytosol)
   Genes: WP_027313866.1

19. 2-keto-4-methylthiobutyrate transamination, EC 2.6.1.5, 2.6.1.57
   L-Glutamate + 2-keto-4-methylthiobutyrate -> 2-Oxoglutarate + L-Methionine  (cytosol)
   Genes: WP_027311609.1 or WP_027314217.1

20. Ornithine transaminase, EC 2.6.1.13
   2-Oxoglutarate + Ornithine -> L-Glutamate + L-Glutamate 5-semialdehyde  (cytosol)
   Genes: WP_027313495.1

21. Putrescine Transaminase, EC 2.6.1.82
   2-Oxoglutarate + Putrescine -> 4-Aminobutanal + L-Glutamate  (cytosol)

22. Aminobutyraldehyde dehydrogenase, EC 1.2.1.3
   4-Aminobutanal + H2O + NAD+ -> 4-Aminobutanoate + 2 H+ + NADH  (cytosol)
   Genes: WP_027313427.1

23. Succinylornithine transaminase, EC 2.6.1.81
   2-Oxoglutarate + N2-Succinyl-L-ornithine -> L-Glutamate + N2-Succinyl-L-glutamate 5-semialdehyde  (cytosol)
   Genes: WP_027312845.1

24. Succinylglutamic semialdehyde dehydrogenase, EC 1.2.1.71
   H2O + NAD+ + N2-Succinyl-L-glutamate 5-semialdehyde -> 2 H+ + NADH + N2-Succinyl-L-glutamate  (cytosol)
   Genes: WP_027311773.1

25. Succinylglutamate desuccinylase, EC 3.5.1.96
   H2O + N2-Succinyl-L-glutamate -> L-Glutamate + Succinate  (cytosol)

26. Pyrroline-5-carboxylate reductase, EC 1.5.1.2
   1-Pyrroline-5-carboxylate + 2 H+ + NADPH -> NADP+ + L-Proline  (cytosol)
   Genes: WP_051527501.1

27. Proline dehydrogenase, EC 1.5.99.8
   FAD + L-Proline -> 1-Pyrroline-5-carboxylate + FADH2 + H+  (cytosol)
   Genes: WP_027313866.1

28. Succinate-semialdehyde dehydrogenase (NAD), EC 1.2.1.24
   H2O + NAD+ + Succinic semialdehyde -> 2 H+ + NADH + Succinate  (cytosol)
   Genes: WP_027312276.1 or WP_027312543.1

29. Succinate-semialdehyde dehydrogenase (NADP), EC 1.2.1.79
   H2O + NADP+ + Succinic semialdehyde -> 2 H+ + NADPH + Succinate  (cytosol)
   Genes: WP_027312276.1 or WP_027312543.1 or WP_027312647.1

30. Arginine succinyltransferase, EC 2.3.1.109
   L-Arginine + Succinyl-CoA -> CoA + H+ + N2-Succinyl-L-arginine  (cytosol)
   Genes: WP_027311774.1 or (WP_027311775.1 and WP_027313492.1)

31. Succinylarginine dihydrolase, EC 3.5.3.23
   2 H+ + 2 H2O + N2-Succinyl-L-arginine -> CO2 + 2 Ammonium + N2-Succinyl-L-ornithine  (cytosol)
   Genes: WP_027311772.1

32. Ornithine cyclodeaminase, EC 4.3.1.12
   Ornithine -> Ammonium + L-Proline  (cytosol)
   Genes: WP_027312422.1

33. Adenosylmethionine decarboxylase, EC 4.1.1.50
   S-Adenosyl-L-methionine + H+ -> S-Adenosylmethioninamine + CO2  (cytosol)

34. Spermidine synthase, EC 2.5.1.16
   S-Adenosylmethioninamine + Putrescine -> 5-Methylthioadenosine + H+ + Spermidine  (cytosol)

35. 5  methylthioadenosine phosphorylase, EC 2.4.2.28
   5-Methylthioadenosine + Phosphate -> Adenine + 5-Methylthio-5-deoxy-D-ribose 1-phosphate  (cytosol)

36. 5-methylthioribose-1-phosphate isomerase, EC 5.3.1.23
   5-Methylthio-5-deoxy-D-ribose 1-phosphate <-> 5-Methylthio-5-deoxy-D-ribulose 1-phosphate  (cytosol)
   Genes: WP_027311533.1

37. 5-Methylthio-5-deoxy-D-ribulose 1-phosphate dehydratase, EC 4.2.1.109
   5-Methylthio-5-deoxy-D-ribulose 1-phosphate -> H2O + 2,3-diketo-5-methylthio-1-phosphopentane  (cytosol)

38. 2 3 diketo 5 methylthio 1 phosphopentane degradation reaction
   3 H2O + 2,3-diketo-5-methylthio-1-phosphopentane -> Formate + 6 H+ + Phosphate + 2-keto-4-methylthiobutyrate  (cytosol)

39. Aminopeptidase (pro-gly)
   H2O + L-Prolinylglycine -> Glycine + L-Proline  (cytosol)
   Genes: WP_027312628.1 or WP_027313315.1 or WP_035460861.1

40. Arginine decarboxylase, EC 4.1.1.19
   L-Arginine + H+ -> Agmatine + CO2  (periplasm)
   Genes: WP_027311677.1

41. Carbamoyl-phosphate synthase (glutamine-hydrolysing), EC 6.3.5.5
   2 ATP + L-Glutamine + H2O + Bicarbonate -> 2 ADP + Carbamoyl phosphate + L-Glutamate + 2 H+ + Phosphate  (cytosol)
   Genes: WP_027312055.1 or WP_027312056.1 or (WP_027312055.1 and WP_027312056.1)

Subsystem: Arginine and proline metabolism